LOC103342201 targets
Prunus mume, PlantRegMap

Product: Duplicated homeodomain-like superfamily protein
Method: promoter scan with the factor's binding motif, no further support

Genes with the motif in their promoter (325):
LOC103339358 LOC103342156 LOC103321857 LOC103328528 LOC107881978 LOC103336562 LOC103326934 LOC103320137 LOC103342092 LOC103323280 LOC103332985 LOC103337214 LOC103331505 LOC107881557 LOC103327424 LOC103331023 LOC103320571 LOC103323273 LOC103320648 LOC103322485 LOC103330696 LOC103328615 LOC103337435 LOC103332407 LOC103336090
LOC103342999 LOC103328442 LOC103325640 LOC103327647 LOC103330387 LOC103320501 LOC103324319 LOC103328751 LOC107880374 LOC103327051 LOC103321944 LOC103325944 LOC103336445 LOC103324736 LOC103333148 LOC103332629 LOC103319761 LOC103340802 LOC103323804 LOC103329760 LOC103341902 LOC103328005 LOC103343267 LOC103324577 LOC103321640
LOC103339353 LOC103321124 LOC103321023 LOC103334707 LOC103341881 LOC103328384 LOC103328553 LOC103340775 LOC103337259 LOC103335072 LOC103330949 LOC103326394 LOC103323158 LOC103341232 LOC103341283 LOC103320312 LOC103342939 LOC103322136 LOC107881492 LOC103323044 LOC103325561 LOC107881717 LOC103338030 LOC103325688 LOC103343888
LOC103322791 LOC103338337 LOC103328307 LOC103325554 LOC103326904 LOC103340234 LOC103318950 LOC103330079 LOC103327948 LOC103321442 LOC103321422 LOC103318893 LOC103333650 LOC103318675 LOC103332164 LOC103334782 LOC103330734 LOC103344134 LOC103324049 LOC103320261 LOC103324447 LOC103332159 LOC103337156 LOC103327405 LOC107881714
LOC103321022 LOC103318564 LOC103318789 LOC103320236 LOC107881243 LOC103320751 LOC103333715 LOC103341734 LOC103342810 LOC103331336 LOC103336474 LOC103336779 LOC103337868 LOC103329502 LOC103327911 LOC103328270 LOC103320058 LOC103341078 LOC103340718 LOC103342835 LOC103326754 LOC103333900 LOC103324810 LOC103329339 LOC103319486
TRNAK-CUU LOC103336561 LOC103338724 LOC103343039 LOC103322956 LOC103321032 LOC103330785 LOC103319519 LOC103337095 LOC103343869 LOC107880723 LOC107881556 LOC103321577 LOC103319209 LOC103331143 LOC103332395 LOC103330669 LOC103336690 LOC103335600 LOC103330579 LOC103324869 LOC103341381 LOC103334642 LOC103325230 LOC103335174
LOC103344009 LOC103328689 LOC103335005 LOC103320798 LOC103323488 LOC103323857 LOC103340949 LOC107881114 LOC103321281 LOC103326401 LOC103334615 LOC103335525 LOC103342967 LOC103339653 LOC103323814 LOC103323392 LOC103339904 LOC103329340 LOC103323616 LOC103344623 LOC107881750 LOC103329663 LOC103336785 LOC103334559 LOC103328260
TRNAT-UGU LOC103318701 LOC103330990 LOC103342772 LOC103325428 LOC103324801 LOC103337495 LOC103331776 LOC107881387 LOC103331753 LOC107881939 LOC103338549 LOC103325895 LOC103342537 LOC103326812 LOC103343870 LOC103326415 LOC103342043 LOC103341323 LOC107880234 LOC103320457 LOC103319536 LOC103330827 LOC103326088 LOC107880391
LOC103324650 LOC103342276 LOC107881079 LOC103324728 LOC103331105 LOC103326445 LOC103323892 LOC103339114 LOC103341973 LOC103322829 LOC103336608 LOC103331728 LOC103324055 LOC103323849 LOC107882082 LOC103322044 LOC103339508 LOC103333159 LOC103344152 LOC103339188 LOC103321362 LOC103332409 LOC103329106 LOC103335465 LOC103341102
LOC103343368 LOC103326883 LOC103342080 LOC103327745 LOC103338472 LOC103335031 LOC103319619 LOC103329324 LOC103326250 LOC103325887 LOC103327646 LOC103320010 LOC103331101 LOC103344237 LOC103338469 LOC103327262 LOC103332075 LOC103335647 LOC103323974 LOC103333272 LOC103341963 LOC103339247 LOC103338918 LOC103329230 LOC103340681
LOC103319505 LOC103340569 LOC103337514 LOC107881430 LOC103323377 LOC103325880 LOC103325156 LOC103324158 LOC103328828 LOC103340631 LOC103337429 LOC103319755 LOC103337334 LOC103333863 LOC103337060 LOC103344027 LOC103336515 LOC103323463 LOC103337516 LOC103344525 LOC103328203 LOC103322846 LOC103338524 LOC103340081 LOC103329680
LOC103343486 LOC103322974 LOC107880375 LOC103341529 LOC103339098 LOC103332205 LOC103330952 LOC103330078 LOC103320530 LOC103342831 LOC103338083 LOC103337975 LOC103341468 LOC103324090 LOC103336444 LOC103344655 LOC103320401 LOC103331388 LOC107881897 LOC103344241 LOC103321791 LOC103336005 LOC103331737 LOC103336633 LOC103323747
LOC103323432 LOC103325882 LOC103337112 LOC103335071 LOC103344080 LOC103328526 LOC103333149 LOC103321656 LOC103338523 LOC103322870 LOC103336018 LOC103320625 LOC103327828 LOC103344024 LOC103343177 LOC103331836 LOC103322923 LOC103335716 LOC107880676 LOC103339172 LOC103332053 LOC103329998 LOC103332721 LOC103325841 LOC103339467
